Calvin cycle in Macrococcus lamae

Class: Carbohydrate biosynthesis. Proteins placed by automatic annotation (unreviewed entries).

Member: transketolase (EC 2.2.1.1). Genes: tkt (ERX29_09615, A0A4R6BSF2)
  D-sedoheptulose 7-phosphate + D-glyceraldehyde 3-phosphate = aldehydo-D-ribose 5-phosphate + D-xylulose 5-phosphate [RHEA:10508]
Member: 1-deoxy-D-xylulose-5-phosphate synthase (EC 2.2.1.7). Genes: dxs (ERX29_00750, A0A4R6BXQ0)
  D-glyceraldehyde 3-phosphate + pyruvate + H(+) = 1-deoxy-D-xylulose 5-phosphate + CO2 [RHEA:12605]
